PpGpp biosynthesis in Photorhabdus cinerea

Class: Purine metabolism. Proteins placed by automatic annotation (unreviewed entries).

Sub-pathway: ppGpp from GDP
Step 1 of 1: guanosine-3',5'-bis(diphosphate) 3'-diphosphatase (EC 3.1.7.2). Genes: C5469_16665 (A0A7X5QFV8)
  guanosine 3',5'-bis(diphosphate) + H2O = GDP + diphosphate + H(+) [RHEA:14253]

Sub-pathway: ppGpp from GTP
Step 2 of 2: guanosine-5'-triphosphate,3'-diphosphate diphosphatase (EC 3.6.1.40). Genes: gppA (C5469_09040, A0A7X5TGY7)
  guanosine 3'-diphosphate 5'-triphosphate + H2O = guanosine 3',5'-bis(diphosphate) + phosphate + H(+) [RHEA:13073]
